A KEGG organism pathway
Organism: Sulfurospirillum barnesii (Prokaryotes > Bacteria > Campylobacterota > Sulfurospirillum)
The steps and any description are KEGG's general ones. This genome's genes are matched to them by orthology.

Reaction sequence 1:
1) Oxaloacetate => Phosphoenolpyruvate. ATP + Oxaloacetate <=> ADP + Phosphoenolpyruvate + CO2 (R00341, EC 4.1.1.49). Catalysed by phosphoenolpyruvate carboxykinase (ATP): Sulba_0661.
2) Phosphoenolpyruvate <=> 2-Phospho-D-glycerate. 2-Phospho-D-glycerate <=> Phosphoenolpyruvate + H2O (R00658, EC 4.2.1.11). Catalysed by enolase 1/2/3: Sulba_2473.
3) 2-Phospho-D-glycerate <=> 3-Phospho-D-glycerate (R01518, EC 5.4.2.12). Catalysed by 2,3-bisphosphoglycerate-independent phosphoglycerate mutase: Sulba_1932.
4) 3-Phospho-D-glycerate <=> 3-Phospho-D-glyceroyl phosphate. ATP + 3-Phospho-D-glycerate <=> ADP + 3-Phospho-D-glyceroyl phosphate (R01512, EC 2.7.2.3). Catalysed by phosphoglycerate kinase: Sulba_0467.
5) 3-Phospho-D-glyceroyl phosphate <=> D-Glyceraldehyde 3-phosphate. D-Glyceraldehyde 3-phosphate + Orthophosphate + NAD+ <=> 3-Phospho-D-glyceroyl phosphate + NADH + H+ (R01061, EC 1.2.1.12). Catalysed by glyceraldehyde 3-phosphate dehydrogenase (phosphorylating): Sulba_0466.
6) D-Glyceraldehyde 3-phosphate <=> Glycerone phosphate (R01015, EC 5.3.1.1). Catalysed by triosephosphate isomerase (TIM): Sulba_0468.
7) Glycerone phosphate + D-Glyceraldehyde 3-phosphate <=> D-Fructose 1,6-bisphosphate. D-Fructose 1,6-bisphosphate <=> Glycerone phosphate + D-Glyceraldehyde 3-phosphate (R01068, EC 4.1.2.13). Catalysed by fructose-bisphosphate aldolase, class II: Sulba_1401.
8) D-Fructose 1,6-bisphosphate => D-Fructose 6-phosphate. D-Fructose 1,6-bisphosphate + H2O <=> D-Fructose 6-phosphate + Orthophosphate (R00762, EC 3.1.3.11). Catalysed by fructose-1,6-bisphosphatase I: Sulba_0729.

Reaction sequence 2 (genes listed for only part of it):
1) alpha-D-Glucose => alpha-D-Glucose 6-phosphate. Reaction R01786 or R02189 or R09085. No gene is listed for this step.
2) alpha-D-Glucose 6-phosphate <=> D-Fructose 6-phosphate (R13199, EC 5.3.1.9). Catalysed by glucose-6-phosphate isomerase: Sulba_1142.
3) D-Fructose 6-phosphate => D-Fructose 1,6-bisphosphate. Reaction R00756 or R05805. No gene is listed for this step.
4) D-Fructose 1,6-bisphosphate <=> Glycerone phosphate + D-Glyceraldehyde 3-phosphate. Reaction R01068 (Sulba_1401), as in step 7 of reaction sequence 1.
5) Glycerone phosphate <=> D-Glyceraldehyde 3-phosphate. Reaction R01015 (Sulba_0468), as in step 6 of reaction sequence 1.
6) D-Glyceraldehyde 3-phosphate <=> 3-Phospho-D-glyceroyl phosphate. Reaction R01061 (Sulba_0466), as in step 5 of reaction sequence 1.
7) 3-Phospho-D-glyceroyl phosphate <=> 3-Phospho-D-glycerate. Reaction R01512 (Sulba_0467), as in step 4 of reaction sequence 1.
8) 3-Phospho-D-glycerate <=> 2-Phospho-D-glycerate. Reaction R01518 (Sulba_1932), as in step 3 of reaction sequence 1.
9) 2-Phospho-D-glycerate <=> Phosphoenolpyruvate. Reaction R00658 (Sulba_2473), as in step 2 of reaction sequence 1.
10) Phosphoenolpyruvate => Pyruvate. ATP + Pyruvate <=> ADP + Phosphoenolpyruvate (R00200, EC 2.7.1.40). Catalysed by pyruvate kinase: Sulba_0557.

Further reactions:
- Pyruvate <=> Acetyl-CoA. 2 Reduced ferredoxin + Acetyl-CoA + CO2 + 2 H+ <=> 2 Oxidized ferredoxin + Pyruvate + CoA (R01196, EC 1.2.7.1, 1.2.7.11). Catalysed by 2-oxoglutarate/2-oxoacid ferredoxin oxidoreductase subunit alpha: Sulba_1169; 2-oxoglutarate/2-oxoacid ferredoxin oxidoreductase subunit beta: Sulba_1170; pyruvate-ferredoxin/flavodoxin oxidoreductase: Sulba_2012.
- alpha-D-Glucose 6-phosphate <=> beta-D-Glucose 6-phosphate (R02739, EC 5.3.1.9). Catalysed by glucose-6-phosphate isomerase: Sulba_1142.
- alpha-D-Glucose 6-phosphate <=> beta-D-Fructose 6-phosphate (R02740, EC 5.3.1.9). Catalysed by glucose-6-phosphate isomerase: Sulba_1142.
- Pyruvate <=> Phosphoenolpyruvate. ATP + Pyruvate + H2O <=> AMP + Phosphoenolpyruvate + Orthophosphate (R00199, EC 2.7.9.2). Catalysed by pyruvate, water dikinase: Sulba_1271.
- Acetate => Acetyl-CoA. ATP + Acetate + CoA <=> AMP + Diphosphate + Acetyl-CoA (R00235, EC 6.2.1.1). Catalysed by acetyl-CoA synthetase: Sulba_1641.
- Acetaldehyde <=> Acetate. Acetaldehyde + NADP+ + H2O <=> Acetate + NADPH + H+ (R00711, EC 1.2.1.-). Catalysed by aldehyde dehydrogenase: Sulba_0330.
- (S)-Lactate <=> Pyruvate. (S)-Lactate + NAD+ <=> Pyruvate + NADH + H+ (R00703, EC 1.1.1.27). Catalysed by L-lactate dehydrogenase: Sulba_0350.
- D-Glucose 1-phosphate <=> alpha-D-Glucose 6-phosphate (R00959, EC 5.4.2.2). Catalysed by phosphomannomutase / phosphoglucomutase: Sulba_1885.

Compounds on the reference map, across all species:
Pyruvate; Acetyl-CoA; D-Glucose; Acetate; Oxaloacetate; Thiamin diphosphate; Phosphoenolpyruvate; Acetaldehyde; D-Fructose 6-phosphate; D-Glucose 1-phosphate; Glycerone phosphate; D-Glyceraldehyde 3-phosphate; (S)-Lactate; 3-Phospho-D-glycerate; beta-D-Glucose; 3-Phospho-D-glyceroyl phosphate; alpha-D-Glucose; D-Fructose 1,6-bisphosphate; Ethanol; 2-Phospho-D-glycerate; alpha-D-Glucose 6-phosphate; 2,3-Bisphospho-D-glycerate; beta-D-Glucose 6-phosphate; Salicin; 2-(alpha-Hydroxyethyl)thiamine diphosphate; Arbutin; Arbutin 6-phosphate; Salicin 6-phosphate; Enzyme N6-(lipoyl)lysine; Enzyme N6-(dihydrolipoyl)lysine; [Dihydrolipoyllysine-residue acetyltransferase] S-acetyldihydrolipoyllysine

Name of this pathway: Glycolysis / Gluconeogenesis - Sulfurospirillum barnesii
KEGG pathway sba00010
Class: Metabolism > Carbohydrate metabolism

Glycolysis is the process of converting glucose into pyruvate and generating small amounts of ATP (energy) and NADH (reducing power). It is a central pathway that produces important precursor metabolites: six-carbon compounds of glucose-6P and fructose-6P and three-carbon compounds of glycerone-P, glyceraldehyde-3P, glycerate-3P, phosphoenolpyruvate, and pyruvate. Acetyl-CoA, another important precursor metabolite, is produced by oxidative decarboxylation of pyruvate. When the enzyme genes of this pathway are examined in completely sequenced genomes, the reaction steps of three-carbon compounds from glycerone-P to pyruvate form a conserved core module, which is found in almost all organisms and which sometimes contains operon structures in bacterial genomes. Gluconeogenesis is a synthesis pathway of glucose from noncarbohydrate precursors. It is essentially a reversal of glycolysis with minor variations of alternative paths.

Modules complete in this genome:
- Glycolysis, core module involving three-carbon compounds (M00002)
- Gluconeogenesis, oxaloacetate => fructose-6P (M00003)
- Pyruvate oxidation, pyruvate => acetyl-CoA (M00307)

Related pathways:
- Citrate cycle (TCA cycle); Pentose phosphate pathway; Starch and sucrose metabolism; Pyruvate metabolism; Propanoate metabolism; Carbon fixation by Calvin cycle
